# Sphingolipid metabolism - Vibrio campbellii ATCC BAA-1116
KEGG pathway vca00600
Organism: Vibrio campbellii ATCC BAA-1116 (Prokaryotes > Bacteria > other Gammaproteobacteria > Vibrio)
Projected from a reference pathway through KEGG orthologs, so not all of it need apply to this organism.
Class: Metabolism > Lipid metabolism

## Reactions
Digalactosylceramide => Galactosylceramide. Digalactosylceramide + H2O <=> Galactosylceramide + D-Galactose (R04019, EC 3.2.1.22). Catalysed by alpha-galactosidase: M892_03890.
Gangliotriaosylceramide-II3 sulfate => Lactosylceramide sulfate. Gangliotriaosylceramide-II3 sulfate + H2O <=> Lactosylceramide sulfate + N-Acetyl-D-galactosamine (R12963, EC 3.2.1.52). Catalysed by hexosaminidase: M892_06685, M892_13940, M892_20440.
Globoside => alpha-D-Galactosyl-(1->4)-beta-D-galactosyl-(1->4)-beta-D-glucosyl-(1<->1)-ceramide. alpha-D-Galactosyl-(1->4)-beta-D-galactosyl-(1->4)-beta-D-glucosyl-(1<->1)-ceramide + N-Acetyl-D-galactosamine <=> Globoside + H2O (R04184, EC 3.2.1.52). Catalysed by hexosaminidase: M892_06685, M892_13940, M892_20440.
alpha-D-Galactosyl-(1->4)-beta-D-galactosyl-(1->4)-beta-D-glucosyl-(1<->1)-ceramide => Lactosylceramide. alpha-D-Galactosyl-(1->4)-beta-D-galactosyl-(1->4)-beta-D-glucosyl-(1<->1)-ceramide + H2O <=> D-Galactose + Lactosylceramide (R03618, EC 3.2.1.22). Catalysed by alpha-galactosidase: M892_03890.
N-Acetyl-D-galactosaminyl-(N-acetylneuraminyl)-D-galactosyl-D-glucosylceramide => GM3. N-Acetyl-D-galactosaminyl-(N-acetylneuraminyl)-D-galactosyl-D-glucosylceramide + H2O <=> GM3 + N-Acetyl-D-galactosamine (R04586, EC 3.2.1.52). Catalysed by hexosaminidase: M892_06685, M892_13940, M892_20440.
GA2 => Lactosylceramide. GA2 + H2O <=> Lactosylceramide + N-Acetyl-D-galactosamine (R03492, EC 3.2.1.52). Catalysed by hexosaminidase: M892_06685, M892_13940, M892_20440.

## Compounds on the reference map, across all species
L-Serine; Palmitoyl-CoA; N-Acylsphingosine; Sphingosine; Ethanolamine phosphate; Sphingomyelin; Sphinganine; Sphinganine 1-phosphate; Glucosylceramide; Lactosylceramide; Psychosine; Galactosylceramide; 3-Dehydrosphinganine; Ceramide 1-phosphate; D-Glucosylsphingosine; Globoside; Lactosylceramide sulfate; Sphingosyl-phosphocholine; GM3; alpha-D-Galactosyl-(1->4)-beta-D-galactosyl-(1->4)-beta-D-glucosyl-(1<->1)-ceramide; N-Acetyl-D-galactosaminyl-(N-acetylneuraminyl)-D-galactosyl-D-glucosylceramide; D-Galactosyl-N-acetyl-D-galactosaminyl-(N-acetylneuraminyl)-D-galactosyl-D-glucosylceramide; Ceramide 2-aminoethylphosphonate; Ceramide phosphoethanolamine; Sphingosine 1-phosphate; Sulfatide; Digalactosylceramide; Digalactosylceramide sulfate; GM4; GA2; GA1; Dihydroceramide; Phytosphingosine; Phytoceramide; Gangliotriaosylceramide-II3 sulfate

## Related pathways
Glycine, serine and threonine metabolism
